Organism: Acinetobacter baylyi ADP1. Proteins placed by automatic annotation (unreviewed entries).

Sub-pathway: menaquinol from 1,4-dihydroxy-2-naphthoate
Step 2 of 2: demethylmenaquinone methyltransferase (EC 2.1.1.163); 2-methoxy-6-polyprenyl-1,4-benzoquinol methylase (EC 2.1.1.201). Genes: ubiE (ACIAD0384, Q6FF27)
  a 2-demethylmenaquinol + S-adenosyl-L-methionine = a menaquinol + S-adenosyl-L-homocysteine + H(+) [RHEA:42640]
  a 2-methoxy-6-(all-trans-polyprenyl)benzene-1,4-diol + S-adenosyl-L-methionine = a 5-methoxy-2-methyl-3-(all-trans-polyprenyl)benzene-1,4-diol + S-adenosyl-L-homocysteine + H(+) [RHEA:28286]

Pathway: menaquinone biosynthesis (quinol/quinone metabolism) in Acinetobacter baylyi ADP1.
